ROS detoxification in Bosea thiooxidans DSM 9653
Subsystem of AGORA2 Bosea thiooxidans DSM 9653, a genome-scale metabolic model of Bosea thiooxidans DSM 9653, version 2.01. It holds 3 reactions and 4 genes.

1. Superoxide Dismutase (SPODM), EC 1.15.1.1
   2 H+ + 2 superoxide => Hydrogen peroxide + O2  (cytosol)
   Genes: B5Y19_RS01645 or B5Y19_RS14770

2. hydrogen peroxide reductase (thioredoxin) (THIORDXi), EC 1.11.1.7
   Hydrogen peroxide + Reduced thioredoxin => 2 H2O + Oxidized thioredoxin  (cytosol)
   Genes: B5Y19_RS23120

3. Hydrogen-Peroxide:Hydrogen-Peroxide Oxidoreductase Ec:1.11.1.6 (r0010)
   2 Hydrogen peroxide => 2 H2O + O2  (cytosol)
   Genes: B5Y19_RS09500

Genes: B5Y19_RS01645, B5Y19_RS14770, B5Y19_RS23120, B5Y19_RS09500